L-leucine degradation in Penicillium vulpinum

Class: Amino-acid degradation. Proteins placed by automatic annotation (unreviewed entries).

Sub-pathway: (S)-3-hydroxy-3-methylglutaryl-CoA from 3-isovaleryl-CoA
Step 2 of 3: methylcrotonoyl-CoA carboxylase (EC 6.4.1.4). Genes: PENVUL_c001G04203 (A0A1V6SES5)
  3-methylbut-2-enoyl-CoA + hydrogencarbonate + ATP = 3-methyl-(2E)-glutaconyl-CoA + ADP + phosphate + H(+) [RHEA:13589]

Not placed at a step:
Member: propionyl-CoA carboxylase (EC 6.4.1.3). Genes: PENVUL_c001G02203 (A0A1V6SES7)
  butanoyl-CoA + hydrogencarbonate + ATP = (2S)-ethylmalonyl-CoA + ADP + phosphate + H(+) [RHEA:59520]
  propanoyl-CoA + hydrogencarbonate + ATP = (S)-methylmalonyl-CoA + ADP + phosphate + H(+) [RHEA:23720]
